2763662.3 (emmamglass/ProbioticsAndWomensHealth): Lysine biosynthesis
Organism: Yeguia hominis
13 reactions and 17 genes.
The model file names no subsystems; reactions are grouped by the subsystem or pathway that their identifiers have in BiGG, VMH, KEGG or MetaCyc, so a group may be only a fragment of its pathway.
Identifiers like capr:EQM14_01355 are KEGG genes, often of other species, which seem to stand in for this genome's matching genes.

reaction | equation | compartment | EC | gene rule | PMID
rxn03087_c: N-Succinyl-L-2,6-Diaminoheptanedioate:2-Oxoglutarate Amino-Transferase | N-Succinyl-L-2,6-diaminopimelate + 2-Oxoglutarate <=> N-Succinyl-L-2-amino-6-oxopimelate + L-Glutamate | cytosol | 2.6.1.17 | capr:EQM14_01355 | -
rxn17384_c: 2-Aminoadipic Aminotransferase | L-2-Aminoadipate + 2-Oxoglutarate <=> 2-Oxoadipate + L-Glutamate | cytosol | 2.6.1.39 | pft:JBW_04222 or artp:E5206_03740 or bsy:I653_04775 or capr:EQM14_02995 or cthd:CDO33_18285 | -
rxn03086_c: Acetyl-L,L-diaminopimelate aminotransferase | N-acetyl-LL-2,6-diaminopimelate + 2-Oxoglutarate <=> L-2-Acetamido-6-oxopimelate + L-Glutamate | cytosol | 2.6.1.- | ppol:X809_33490 | -
rxn03030_c: Acetyl-CoA:L-2,3,4,5-tetrahydrodipicolinate N2-acetyltransferase | H2O + Acetyl-CoA + tetrahydrodipicolinate <=> L-2-Acetamido-6-oxopimelate + CoA | cytosol | 2.3.1.89 | - | -
rxn01972_c: N6-Acetyl-LL-2,6-diaminoheptanedioate amidohydrolase | N-acetyl-LL-2,6-diaminopimelate + H2O <=> LL-2,6-Diaminopimelate + Acetate | cytosol | 3.5.1.47 | - | -
rxn24414_c: Ll-Dap Aminotransferase | LL-2,6-Diaminopimelate + 2-Oxoglutarate => tetrahydrodipicolinate + H2O + L-Glutamate + H+ | cytosol | 2.6.1.83 | fpra:CG447_03590 | -
rxn27816_c: (S)-2,3,4,5-tetrahydropyridine-2,6-dicarboxylate:NAD(P)+ oxidoreductase | NAD + tetrahydrodipicolinate <=> Dihydrodipicolinate + NADH + H+ | cytosol | 1.3.1.26 | rbp:B6259_05230 | -
rxn27815_c: (S)-2,3,4,5-tetrahydropyridine-2,6-dicarboxylate:NAD(P)+ oxidoreductase | NADP + tetrahydrodipicolinate <=> NADPH + H+ + Dihydrodipicolinate | cytosol | 1.3.1.26 | rbp:B6259_05230 | -
rxn27789_c: DAPE | LL-2,6-Diaminopimelate <=> meso-2,6-Diaminopimelate | cytosol | 5.1.1.7 | - | -
rxn02011_c: Udp-N-Acetylmuramoyl-L-Alanyl-D-Glutamate:(L)-Meso-2,6-Diaminoheptanedioate Gamma-Ligase (Adp-Forming) | meso-2,6-Diaminopimelate + UDP-N-acetylmuramoyl-L-alanyl-D-glutamate + ATP => UDP-N-acetylmuramoyl-L-alanyl-D-gamma-glutamyl-meso-2-6-diaminopimelate + ADP + Phosphate + H+ | cytosol | 6.3.2.13 | rbp:B6259_04780 | -
rxn13914_c: UDP-N-acetylmuramoyl-L-alanyl-D-glutamyl-meso-2,6-diaminopimeloyl-D-alanyl-D-alanine synthetase | ATP + Ala-Ala + UDP-N-acetylmuramoyl-L-alanyl-D-gamma-glutamyl-meso-2-6-diaminopimelate <=> UDP-N-acetylmuramoyl-L-alanyl-D-glutamyl-6-carboxy-L-lysyl-D-alanyl- D-alanine + ADP + Phosphate + H+ | cytosol | 6.3.2.10, 6.3.2.15 | dsy:DSY3693 or slac:SKTS_14590 or hmo:HM1_1592 or halk:CUU95_12670 | -
rxn27788_c: DAP-decarboxylase | H+ + meso-2,6-Diaminopimelate => CO2 + L-Lysine | cytosol | 4.1.1.20 | rbp:B6259_05105 or cgo:Corgl_0446 | -
rxn01991_c: meso-2,6-diaminoheptanedioate:NADP+ oxidoreductase (deaminating) | H2O + NADP + meso-2,6-Diaminopimelate <=> L-2-Amino-6-oxopimelate + NADPH + NH3 + H+ | cytosol | 1.4.1.16 | arf:AR1Y2_0013 | -

Genes: capr:EQM14_01355, rbp:B6259_04780, pft:JBW_04222, artp:E5206_03740, bsy:I653_04775, capr:EQM14_02995, cthd:CDO33_18285, dsy:DSY3693, slac:SKTS_14590, hmo:HM1_1592, halk:CUU95_12670, rbp:B6259_05105, cgo:Corgl_0446, fpra:CG447_03590, ppol:X809_33490, rbp:B6259_05230, arf:AR1Y2_0013